DTTP biosynthesis in Cohnella phaseoli

Class: Pyrimidine metabolism. Proteins placed by automatic annotation (unreviewed entries).

Member: thymidylate synthase (EC 2.1.1.45). Genes: thyA (DFP98_109119, A0A3D9JTX8)
  dUMP + (6R)-5,10-methylene-5,6,7,8-tetrahydrofolate = 7,8-dihydrofolate + dTMP [RHEA:12104]
